One subsystem of 53378.3 (emmamglass/ProbioticsAndWomensHealth), a genome-scale metabolic model of Mycobacterium paraffinicum: 15 reactions and 14 genes.
The model file names no subsystems; reactions are grouped by the subsystem or pathway that their identifiers have in BiGG, VMH, KEGG or MetaCyc, so a group may be only a fragment of its pathway.
Gene identifiers with a prefix, such as mir:OCQ_50430, appear to be sequence matches in KEGG and can belong to other species.

reaction | equation | compartment | EC | gene rule | PMID
Cortol:NAD+ oxidoreductase | Cortol + NAD ⇌ Urocortisol + NADH + H+ | cytosol | 1.1.1.53 | mir:OCQ_50430 or mpa:MAP_3577 or mpa:MAP_1739c or mdx:BTO20_21855 | -
Cortolone:NAD+ oxidoreductase | Cortolone + NAD ⇌ Urocortisone + NADH + H+ | cytosol | 1.1.1.53 | mir:OCQ_50430 or mpa:MAP_3577 or mpa:MAP_1739c or mdx:BTO20_21855 | -
3Alpha,20Alpha,21-Trihydroxy-5Beta-Pregnane-11-One:Nad+ Oxidoreductase | 3alpha,20alpha,21-Trihydroxy-5beta-pregnane-11-one + NAD ⇌ 5beta-Pregnane-3alpha,21-diol-11,20-dione + NADH + H+ | cytosol | 1.1.1.53 | mir:OCQ_50430 or mpa:MAP_3577 or mpa:MAP_1739c or mdx:BTO20_21855 | -
Pregnanediol:NAD+ oxidoreductase | Diol + NAD ⇌ 3alpha-Hydroxy-5beta-pregnane-20-one + NADH + H+ | cytosol | 1.1.1.53 | mir:OCQ_50430 or mpa:MAP_3577 or mpa:MAP_1739c or mdx:BTO20_21855 | -
11-Deoxycortisol delta5-delat4-isomerase | Cortodoxone + NADH + H+ ⇌ 17alpha,21-Dihydroxypregnenolone + NAD | cytosol | 1.1.1.145, 5.3.3.1 | mpa:MAP_2705c or ams:AMIS_34110 or mxe:MYXE_41080 or mfj:MFLOJ_41750 or hne:HNE_1461 or mit:OCO_05450 | -
3Beta-Hydroxyandrost-5-En-17-One:Nad+ 3-Oxidoreductase/Delta5-Delta-4 Isomerase | DHA + NAD ⇌ Androstenedione + NADH + H+ | cytosol | 1.1.1.145, 5.3.3.1 | mpa:MAP_2705c or ams:AMIS_34110 or mxe:MYXE_41080 or mfj:MFLOJ_41750 or hne:HNE_1461 or mit:OCO_05450 | -
Testosterone delta5-delat4-isomerase | Testosterone + NADH + H+ ⇌ Androstenediol + NAD | cytosol | 1.1.1.145, 5.3.3.1 | mpa:MAP_2705c or ams:AMIS_34110 or mxe:MYXE_41080 or mfj:MFLOJ_41750 or hne:HNE_1461 or mit:OCO_05450 | -
16alpha-Hydroxyandrost-4-ene-3,17-dione delta5-delat4-isomerase | 4-Androsten-16alpha-ol-3,17-dione + NADH + H+ ⇌ 16alpha-Hydroxydehydroepiandrosterone + NAD | cytosol | 1.1.1.145, 5.3.3.1 | mpa:MAP_2705c or ams:AMIS_34110 or mxe:MYXE_41080 or mfj:MFLOJ_41750 or hne:HNE_1461 or mit:OCO_05450 | -
Pregnenolone:NAD+ 3-oxidoreductase | Pregnenolone + NAD ⇌ Progesterone + NADH + H+ | cytosol | 1.1.1.145, 5.3.3.1 | mpa:MAP_2705c or ams:AMIS_34110 or mxe:MYXE_41080 or mfj:MFLOJ_41750 or hne:HNE_1461 or mit:OCO_05450 | -
Cortisol delta5-delat4-isomerase | Cortisol + NADH + H+ ⇌ 11beta,17alpha,21-Trihydroxypregnenolone + NAD | cytosol | 1.1.1.145, 5.3.3.1 | mpa:MAP_2705c or ams:AMIS_34110 or mxe:MYXE_41080 or mfj:MFLOJ_41750 or hne:HNE_1461 or mit:OCO_05450 | -
21-Hydroxypregnenolone:NAD+ 3-oxidoreductase | 21-Hydroxypregnenolone + NAD ⇌ DOC + NADH + H+ | cytosol | 1.1.1.145, 5.3.3.1 | mpa:MAP_2705c or ams:AMIS_34110 or mxe:MYXE_41080 or mfj:MFLOJ_41750 or hne:HNE_1461 or mit:OCO_05450 | -
17alpha-Hydroxypregnenolone:NAD+ 3-oxidoreductase | 17alpha-Hydroxypregnenolone + NAD ⇌ 17alpha-Hydroxyprogesterone + NADH + H+ | cytosol | 1.1.1.145, 5.3.3.1 | mpa:MAP_2705c or ams:AMIS_34110 or mxe:MYXE_41080 or mfj:MFLOJ_41750 or hne:HNE_1461 or mit:OCO_05450 | -
Estrone 3-sulfate sulfohydrolase | Estrone 3-sulfate + H2O → Estrone + Sulfate + H+ | cytosol | 3.1.6.1, 3.1.6.2 | vir:X953_15095 or phh:AFB00_28850 | -
rxn03260 | 2-OH-Estradiol + S-Adenosyl-L-methionine ⇌ 2-Methoxyestradiol-17beta + S-Adenosyl-homocysteine + H+ | cytosol | 2.1.1.6 | mxe:MYXE_26640 or mmal:CKJ54_13315 | -
S-Adenosyl-L-Methionine:2-Hydroxyestrone O-Methyltransferase | 2-Hydroxyestrone + S-Adenosyl-L-methionine ⇌ 2-Methoxyestrone + S-Adenosyl-homocysteine + H+ | cytosol | 2.1.1.6 | mxe:MYXE_26640 or mmal:CKJ54_13315 | -

Subsystem: Steroid hormone biosynthesis